Galactose metabolism in Plasmodium berghei (strain Anka)
Subsystem of Path2Models BMID000000141731, a genome-scale metabolic model of Plasmodium berghei (strain Anka). It holds 10 reactions and 7 genes.
The model assigns no subsystems; reactions are grouped by the KEGG pathway of their KEGG reaction, so a group may be only a fragment of its pathway. Arrows are two-way because the pipeline did not curate directions.

1. alpha-D-Glucose 1-phosphate 1,6-phosphomutase (MNXR34277_i), EC 5.4.2.10, 5.4.2.2, 5.4.2.5, 5.4.2.6, 5.4.2.8
   alpha-D-glucose 6-phosphate(2-) ⇌ alpha-D-glucose 1-phosphate(2-)  (intracellular)
   Genes: PB001302_00_0 or PB300693_00_0 or MetaCyc_PB001302_00_0_MONOMER

2. UTP:alpha-D-glucose-1-phosphate uridylyltransferase (MNXR37123_i), EC 2.7.7.9
   H(+) + diphosphate(3-) + UDP-D-glucose(2-) ⇌ H(+) + UTP (3-) + alpha-D-glucose 1-phosphate(2-)  (intracellular)

3. UDP-glucose:alpha-D-galactose-1-phosphate uridylyltransferase (MNXR56013_i), EC 2.7.7.12
   alpha-D-galactose 1-phosphate(2-) + UDP-D-glucose(2-) ⇌ alpha-D-glucose 1-phosphate(2-) + UDP-alpha-D-galactose  (intracellular)

4. UDP-glucose 4-epimerase (MNXR55998_i), EC 5.1.3.2
   UDP-D-glucose(2-) ⇌ UDP-alpha-D-galactose  (intracellular)
   Genes: MetaCyc_PB000220_03_0_MONOMER

5. UTP:D-Tagatose 6-phosphate 1-phosphotransferase (MNXR59464_i), EC 2.7.1.11
   2 H(+) + D-tagatose 1,6-bisphosphate + UDP ⇌ UTP (3-) + D-tagatofuranose 6-phosphate(2-)  (intracellular)
   Genes: PB000520_00_0

6. ATP:D-tagatose-6-phosphate 1-phosphotransferase (MNXR4173_i), EC 2.7.1.11, 2.7.1.144, 2.7.1.145, 2.7.1.56
   H(+) + D-tagatose 1,6-bisphosphate + ADP ⇌ ATP + D-tagatofuranose 6-phosphate(2-)  (intracellular)
   Genes: PB000520_00_0

7. CTP:D-Tagatose 6-phosphate 1-phosphotransferase (MNXR59463_i), EC 2.7.1.11
   2 H(+) + D-tagatose 1,6-bisphosphate + CDP ⇌ CTP(3-) + D-tagatofuranose 6-phosphate(2-)  (intracellular)
   Genes: PB000520_00_0

8. ITP:D-Tagatose 6-phosphate 1-phosphotransferase (MNXR59465_i), EC 2.7.1.11
   2 H(+) + D-tagatose 1,6-bisphosphate + IDP ⇌ ITP(3-) + D-tagatofuranose 6-phosphate(2-)  (intracellular)
   Genes: PB000520_00_0

9. ATP:alpha-D-glucose 6-phosphotransferase (MNXR14890_i), EC 2.7.1.1, 2.7.1.2
   H(+) + alpha-D-glucose 6-phosphate(2-) + ADP ⇌ ATP + alpha-D-glucose  (intracellular)
   Genes: PB000727_00_0 or MetaCyc_PB000727_00_0_MONOMER

10. alpha-D-Glucose 6-phosphate phosphohydrolase (MNXR14892_i), EC 3.1.3.9
   H2O + alpha-D-glucose 6-phosphate(2-) ⇌ phosphate + alpha-D-glucose  (intracellular)
   Genes: PB000727_00_0

Genes: PB001302_00_0, PB300693_00_0, MetaCyc_PB001302_00_0_MONOMER, PB000727_00_0, MetaCyc_PB000727_00_0_MONOMER, PB000520_00_0, MetaCyc_PB000220_03_0_MONOMER